# Phenylalanine, tyrosine and tryptophan biosynthesis - Hahella chejuensis
KEGG pathway hch00400
Organism: Hahella chejuensis (Prokaryotes > Bacteria > other Gammaproteobacteria > Hahella)
The steps and any description are KEGG's general ones. This genome's genes are matched to them by orthology.
Class: Metabolism > Amino acid metabolism

## Shikimate pathway, phosphoenolpyruvate + erythrose-4P => chorismate (module M00022, complete in this genome)
Step 1: Phosphoenolpyruvate + D-Erythrose 4-phosphate => 2-Dehydro-3-deoxy-D-arabino-heptonate 7-phosphate. Phosphoenolpyruvate + D-Erythrose 4-phosphate + H2O <=> 2-Dehydro-3-deoxy-D-arabino-heptonate 7-phosphate + Orthophosphate (R01826, EC 2.5.1.54). Catalysed by 3-deoxy-7-phosphoheptulonate synthase: HCH_06088, HCH_02512; 3-deoxy-7-phosphoheptulonate synthase: HCH_02697.
Step 2: 2-Dehydro-3-deoxy-D-arabino-heptonate 7-phosphate => 3-Dehydroquinate. 2-Dehydro-3-deoxy-D-arabino-heptonate 7-phosphate <=> 3-Dehydroquinate + Orthophosphate (R03083, EC 4.2.3.4). Catalysed by 3-dehydroquinate synthase: aroB (HCH_05967).
Step 3: 3-Dehydroquinate <=> 3-Dehydroshikimate. 3-Dehydroquinate <=> 3-Dehydroshikimate + H2O (R03084, EC 4.2.1.10). Catalysed by 3-dehydroquinate dehydratase II: aroQ2 (HCH_06004).
Step 4: 3-Dehydroshikimate <=> Shikimate. Shikimate + NADP+ <=> 3-Dehydroshikimate + NADPH + H+ (R02413, EC 1.1.1.25). Catalysed by shikimate dehydrogenase: aroE (HCH_00037).
Step 5: Shikimate => Shikimate 3-phosphate. ATP + Shikimate <=> ADP + Shikimate 3-phosphate (R02412, EC 2.7.1.71). Catalysed by shikimate kinase: HCH_05968.
Step 6: Shikimate 3-phosphate <=> 5-O-(1-Carboxyvinyl)-3-phosphoshikimate. Phosphoenolpyruvate + Shikimate 3-phosphate <=> Orthophosphate + 5-O-(1-Carboxyvinyl)-3-phosphoshikimate (R03460, EC 2.5.1.19). Catalysed by cyclohexadieny/prephenate dehydrogenase / 3-phosphoshikimate 1-carboxyvinyltransferase: aroA (HCH_04980).
Step 7: 5-O-(1-Carboxyvinyl)-3-phosphoshikimate => Chorismate. 5-O-(1-Carboxyvinyl)-3-phosphoshikimate <=> Chorismate + Orthophosphate (R01714, EC 4.2.3.5). Catalysed by chorismate synthase: aroC (HCH_02421).

## Tryptophan biosynthesis, chorismate => tryptophan (module M00023, complete in this genome)
Step 1: Chorismate => Anthranilate. Chorismate + Ammonia <=> Anthranilate + Pyruvate + H2O (R00985, EC 4.1.3.27). Catalysed by anthranilate synthase component I: trpE (HCH_06125); anthranilate synthase component II: HCH_06126. Alternatively: Chorismate + L-Glutamine <=> Anthranilate + Pyruvate + L-Glutamate (R00986, EC 4.1.3.27). Catalysed by anthranilate synthase component I: trpE; anthranilate synthase component II: HCH_06126.
Step 2: Anthranilate <=> N-(5-Phospho-D-ribosyl)anthranilate. N-(5-Phospho-D-ribosyl)anthranilate + Diphosphate <=> Anthranilate + 5-Phospho-alpha-D-ribose 1-diphosphate (R01073, EC 2.4.2.18). Catalysed by anthranilate phosphoribosyltransferase: HCH_06127.
Step 3: N-(5-Phospho-D-ribosyl)anthranilate <=> 1-(2-Carboxyphenylamino)-1-deoxy-D-ribulose 5-phosphate (R03509, EC 5.3.1.24). Catalysed by phosphoribosylanthranilate isomerase: trpF (HCH_02435).
Step 4: 1-(2-Carboxyphenylamino)-1-deoxy-D-ribulose 5-phosphate <=> Indoleglycerol phosphate. 1-(2-Carboxyphenylamino)-1-deoxy-D-ribulose 5-phosphate <=> Indoleglycerol phosphate + CO2 + H2O (R03508, EC 4.1.1.48). Catalysed by indole-3-glycerol phosphate synthase: HCH_06128.
Step 5: Indoleglycerol phosphate <=> L-Tryptophan. L-Serine + Indoleglycerol phosphate <=> L-Tryptophan + D-Glyceraldehyde 3-phosphate + H2O (R02722, EC 4.2.1.20). Catalysed by tryptophan synthase alpha chain: trpA2 (HCH_06959), trpA1 (HCH_02437); tryptophan synthase beta chain: trpB2 (HCH_06958), trpB1 (HCH_02436).

## Phenylalanine biosynthesis, chorismate => phenylpyruvate => phenylalanine (module M00024, partly present)
Step 1: Chorismate <=> Prephenate (R01715, EC 5.4.99.5). Catalysed by chorismate mutase: aroQ1 (HCH_03913); chorismate mutase / prephenate dehydratase: HCH_04981.
Step 2: Prephenate => Phenylpyruvate. Prephenate <=> Phenylpyruvate + H2O + CO2 (R01373, EC 4.2.1.51). Catalysed by prephenate dehydratase: HCH_06095; chorismate mutase / prephenate dehydratase: HCH_04981.
Step 3: Phenylpyruvate <=> L-Phenylalanine. L-Phenylalanine + 2-Oxoglutarate <=> Phenylpyruvate + L-Glutamate (R00694, EC 2.6.1.1, 2.6.1.9). Catalysed by aspartate aminotransferase: HCH_04972; aspartate aminotransferase: HCH_02799; histidinol-phosphate aminotransferase: hisC (HCH_05304).

## Further reactions
Prephenate <=> 3-(4-Hydroxyphenyl)pyruvate. Prephenate + NAD+ <=> 3-(4-Hydroxyphenyl)pyruvate + CO2 + NADH + H+ (R01728, EC 1.3.1.12). Catalysed by cyclohexadieny/prephenate dehydrogenase / 3-phosphoshikimate 1-carboxyvinyltransferase: aroA.
3-(4-Hydroxyphenyl)pyruvate <=> L-Tyrosine. L-Tyrosine + 2-Oxoglutarate <=> 3-(4-Hydroxyphenyl)pyruvate + L-Glutamate (R00734, EC 2.6.1.1, 2.6.1.9). Catalysed by aspartate aminotransferase: HCH_04972; aspartate aminotransferase: HCH_02799; histidinol-phosphate aminotransferase: hisC.
L-Arogenate => L-Tyrosine. L-Arogenate + NAD+ <=> L-Tyrosine + CO2 + NADH + H+ (R00732, EC 1.3.1.43). Catalysed by cyclohexadieny/prephenate dehydrogenase / 3-phosphoshikimate 1-carboxyvinyltransferase: aroA.
L-Arogenate => L-Phenylalanine. L-Arogenate <=> L-Phenylalanine + H2O + CO2 (R00691, EC 4.2.1.51). Catalysed by prephenate dehydratase: HCH_06095; chorismate mutase / prephenate dehydratase: HCH_04981.
Indoleglycerol phosphate <=> Indole. Indoleglycerol phosphate <=> Indole + D-Glyceraldehyde 3-phosphate (R02340, EC 4.2.1.20). Catalysed by tryptophan synthase alpha chain: trpA2, trpA1; tryptophan synthase beta chain: trpB2, trpB1.
Indole => L-Tryptophan. L-Serine + Indole <=> L-Tryptophan + H2O (R00674, EC 4.2.1.20). Catalysed by tryptophan synthase alpha chain: trpA2, trpA1; tryptophan synthase beta chain: trpB2, trpB1.
L-Phenylalanine => L-Tyrosine. Tetrahydrobiopterin + L-Phenylalanine + Oxygen <=> Dihydrobiopterin + L-Tyrosine + H2O (R01795, EC 1.14.16.1). Catalysed by phenylalanine-4-hydroxylase: phhA (HCH_00956).

## Modules complete in this genome
Shikimate pathway, phosphoenolpyruvate + erythrose-4P => chorismate (M00022)
Tryptophan biosynthesis, chorismate => tryptophan (M00023)
